AGORA2 Gemmiger formicilis ERR2221191: Fructose and mannose metabolism
Organism: Gemmiger formicilis ERR2221191
11 reactions and 18 genes.
Reactions are grouped by the subsystem they have in other AGORA2 strains.

1. D-Fructose 1-Phosphate D-Glyceraldehyde-3-Phosphate-Lyase, EC 4.1.2.13
   D-Fructose 1-phosphate <=> Dihydroxyacetone phosphate + D-Glyceraldehyde  (cytoplasm)
   Genes: ERR2221191.contigs.RAST.CDS.162 or ERR2221191.contigs.RAST.CDS.1410 or ERR2221191.contigs.RAST.CDS.1150

2. Rhamnulose-1-phosphate aldolase, EC 4.1.2.19
   L-Rhamnulose 1-phosphate <=> Dihydroxyacetone phosphate + (S)-lactaldehyde  (cytoplasm)
   Genes: ERR2221191.contigs.RAST.CDS.821

3. Hexokinase (D-Fructose:ATP), EC 2.7.1.1, 2.7.1.4
   ATP + D-Fructose => ADP + D-Fructose 6-phosphate + H+  (cytoplasm)
   Genes: ERR2221191.contigs.RAST.CDS.52 or ERR2221191.contigs.RAST.CDS.1776 or ERR2221191.contigs.RAST.CDS.574 or ERR2221191.contigs.RAST.CDS.1604

4. D-Fructose-6-phosphate D-erythrose-4-phosphate-lyase, EC 4.1.2.22
   D-Fructose 6-phosphate + phosphate => Acetyl phosphate + D-Erythrose 4-phosphate + H2O  (cytoplasm)
   Genes: ERR2221191.contigs.RAST.CDS.1632

5. Mannose-6-Phosphate Isomerase, EC 5.3.1.8
   D-Mannose 6-phosphate <=> D-Fructose 6-phosphate  (cytoplasm)
   Genes: ERR2221191.contigs.RAST.CDS.1831

6. Mannose-1-Phosphate Guanylyltransferase (GDP), EC 2.7.7.22
   GDP + H+ + D-Mannose 1-phosphate => GDP-alpha-D-mannose(2-) + phosphate  (cytoplasm)
   Genes: ERR2221191.contigs.RAST.CDS.1830

7. GDP-D-Mannose Dehydratase, EC 4.2.1.47
   GDP-alpha-D-mannose(2-) => GDP-4-dehydro-6-deoxy-alpha-D-mannose(2-) + H2O  (cytoplasm)
   Genes: ERR2221191.contigs.RAST.CDS.1828

8. GDP-L-Fucose Synthase, EC 1.1.1.271
   GDP-4-dehydro-6-deoxy-alpha-D-mannose(2-) + H+ + NADPH => GDP-L-fucose(2-) + NADP+  (cytoplasm)
   Genes: ERR2221191.contigs.RAST.CDS.1829

9. Alpha-galactosidase (EC 3.2.1.22)
   H2O + mannotriose (beta-1,4) <=> D-Galactose + Melibiose  (cytoplasm)
   Genes: ERR2221191.contigs.RAST.CDS.2778 or ERR2221191.contigs.RAST.CDS.1272

10. Phosphomannomutase, EC 5.4.2.8
   D-Mannose 1-phosphate <=> D-Mannose 6-phosphate  (cytoplasm)
   Genes: ERR2221191.contigs.RAST.CDS.780 or ERR2221191.contigs.RAST.CDS.3025

11. rhamnulokinase, EC 2.7.1.5
   ATP + L-Rhamnulose => ADP + H+ + L-Rhamnulose 1-phosphate  (cytoplasm)
   Genes: ERR2221191.contigs.RAST.CDS.819